Organism: Miscanthus sinensis
Source: MapMan bin assignment (PLAZA 5.0)

Genes assigned to this bin (3):
- Misin06G412700
- Misin06G362600
- Misin11G134900

MapMan bin: Vesicle trafficking > post-Golgi trafficking > vesicle tethering > GARP/EARP complexes > component VPS53/HIT1
Identifier: 22.3.4.8.3
Parent bin: Vesicle trafficking > post-Golgi trafficking > vesicle tethering > GARP/EARP complexes
